Organism: Allium sativum
Source: MapMan bin assignment (PLAZA 5.0)

NET-type nexus protein families (9):
Asa1G01223 Asa2G00653 Asa5G02393 Asa5G02595 Asa5G02596 Asa6G02040 Asa6G02041 Asa6G06192 Asa7G05921

MapMan bin: Cytoskeleton organisation > microfilament network > actin-membrane compartment interaction
Identifier: 20.2.5
Parent bin: Cytoskeleton organisation > microfilament network
Child terms with annotated genes: Cytoskeleton organisation > microfilament network > actin-membrane compartment interaction > NET-type actin-membrane nexus protein families (9)
